Starch and sucrose metabolism in Vagococcus teuberi DSM 21459
Subsystem of EMBL GEMs Vagococcus teuberi DSM 21459, a genome-scale metabolic model of Vagococcus teuberi DSM 21459. It holds 3 reactions and 3 genes.
The model file names no subsystems; reactions are grouped by the subsystem or pathway that their identifiers have in BiGG, VMH, KEGG or MetaCyc, so a group may be only a fragment of its pathway.

- ATP + H2O + Cellobiose => ADP + D-Glucose 6-phosphate + D-Glucose + H+ in the cytosol. Beta-glucoside kinase, encoded by WP_071456492.1.
- H2O + Maltose => 2 D-Glucose in the cytosol. Alpha glucosidase (EC 3.2.1.20), encoded by WP_071457505.1.
- Maltose + Phosphate => D-Glucose + Beta D Glucose 1 phosphate in the cytosol. Maltose phosphorylase (EC 2.4.1.8), encoded by WP_071457514.1.

Genes: WP_071456492.1, WP_071457505.1, WP_071457514.1